Protein lipoylation via endogenous pathway in Lentinus tigrinus ALCF2SS1-6

Class: Protein modification. Proteins placed by automatic annotation (unreviewed entries).

Sub-pathway: protein N(6)-(lipoyl)lysine from octanoyl-[acyl-carrier-protein]
Step 2 of 2: lipoyl synthase (EC 2.8.1.8). Genes: L227DRAFT_572943 (A0A5C2SIX4)
  [[Fe-S] cluster scaffold protein carrying a second [4Fe-4S](2+) cluster] + N(6)-octanoyl-L-lysyl-[protein] + 2 oxidized [2Fe-2S]-[ferredoxin] + 2 S-adenosyl-L-methionine + 4 H(+) = [[Fe-S] cluster scaffold protein] + N(6)-[(R)-dihydrolipoyl]-L-lysyl-[protein] + 4 Fe(3+) + 2 hydrogen sulfide + 2 5'-deoxyadenosine + 2 L-methionine + 2 reduced [2Fe-2S]-[ferredoxin] [RHEA:16585]

Not placed at a step:
Other members. Genes: L227DRAFT_186846 (A0A5C2S4D7)
